Multi-process regulation > RAM (Regulation of Ace2 and Morphogenesis) signalling > scaffold component (FRY)
Chlamydomonas reinhardtii, MapMan bin assignment (PLAZA 5.0)

Identifier: 27.12.5
Parent bin: Multi-process regulation > RAM (Regulation of Ace2 and Morphogenesis) signalling

Genes assigned to this bin (1):
- CHLRE_17g703750v5 (uncharacterized protein)
